Phenylacetate degradation in Pollutimonas thiosulfatoxidans

Class: Aromatic compound metabolism. Proteins placed by automatic annotation (unreviewed entries).

Member: phenylacetate--CoA ligase (EC 6.2.1.30). Genes: paaF (CKA81_07080, A0A410GBF4)
  2-phenylacetate + ATP + CoA = phenylacetyl-CoA + AMP + diphosphate [RHEA:20956]
